Organism: Achromobacter pulmonis. Proteins placed by automatic annotation (unreviewed entries).

Member: enoyl-[acyl-carrier-protein] reductase (NADH) (EC 1.3.1.9). Genes: C1I89_31390 (A0A2N8K9F0), C1I89_29525 (A0A2N8KAN7), fabI_1 (LMG26788_04266, A0A6S7E958), fabI_2 (LMG26788_04341, A0A6S7EAV8)
  a 2,3-saturated acyl-[ACP] + NAD(+) = a (2E)-enoyl-[ACP] + NADH + H(+) [RHEA:10240]
Member: enoyl-[acyl-carrier-protein] reductase (NADH) (EC 1.3.1.9); trans-2-enoyl-CoA reductase (NAD(+)) (EC 1.3.1.44). Genes: fabV (C1I89_03345, A0A2N8KPN6), fabV (LMG26788_00348, A0A6S7BXC8)
  a 2,3-saturated acyl-[ACP] + NAD(+) = a (2E)-enoyl-[ACP] + NADH + H(+) [RHEA:10240]
  a 2,3-saturated acyl-CoA + NAD(+) = a (2E)-enoyl-CoA + NADH + H(+) [RHEA:18177]
Member: beta-ketoacyl-[acyl-carrier-protein] synthase III (EC 2.3.1.180). Genes: fabH (C1I89_20595, A0A2N8KFI4), fabH (LMG26788_05238, A0A6S7EN22)
  malonyl-[ACP] + acetyl-CoA + H(+) = 3-oxobutanoyl-[ACP] + CO2 + CoA [RHEA:12080]
Member: 3-oxoacyl-[acyl-carrier-protein] reductase (EC 1.1.1.100). Genes: fabG (C1I89_20605, A0A2N8KG19), fabG_16 (LMG26788_05240, A0A6S7ES40)
  a (3R)-hydroxyacyl-[ACP] + NADP(+) = a 3-oxoacyl-[ACP] + NADPH + H(+) [RHEA:17397]
Member: beta-ketoacyl-[acyl-carrier-protein] synthase I (EC 2.3.1.41); beta-ketoacyl-[acyl-carrier-protein] synthase II (EC 2.3.1.179). Genes: fabF (C1I89_20615, A0A2N8KFK5), fabF_2 (LMG26788_05242, A0A6S7EMW5)
  a fatty acyl-[ACP] + malonyl-[ACP] + H(+) = a 3-oxoacyl-[ACP] + holo-[ACP] + CO2 [RHEA:22836]
  (9Z)-hexadecenoyl-[ACP] + malonyl-[ACP] + H(+) = 3-oxo-(11Z)-octadecenoyl-[ACP] + holo-[ACP] + CO2 [RHEA:55040]
Other members. Genes: C1I89_29155 (A0A2N8KAH7), acpP (C1I89_20610, A0A2N8KFL0), accB_1 (LMG26788_01184, A0A6S7DT60), acpP_3 (LMG26788_05241, A0A6S7EPI6), accB_2 (LMG26788_05287, A0A6S7ERH5)

Pathway: fatty acid biosynthesis (lipid metabolism) in Achromobacter pulmonis.
